beta-Alanine metabolism in Arsenicicoccus sp. oral taxon 190
Subsystem of KBase model GCF_001189535.1, a genome-scale metabolic model of Arsenicicoccus sp. oral taxon 190. It holds 5 reactions and 12 genes.
The model file names no subsystems; reactions are grouped by the subsystem or pathway that their identifiers have in BiGG, VMH, KEGG or MetaCyc, so a group may be only a fragment of its pathway.

1. 3-Oxopropanoate:NAD+ oxidoreductase (decarboxylating, CoA-acetylating), EC 1.2.1.18, 1.2.1.27
   NAD + CoA + 3-Oxopropanoate <=> NADH + CO2 + Acetyl-CoA  (cytosol)
   Genes: ADJ73_RS05505

2. 3-Hydroxypropionyl-CoA hydro-lyase, EC 4.2.1.116, 4.2.1.17
   3-Hydroxypropanoyl-CoA <=> H2O + Acrylyl-CoA  (cytosol)
   Genes: ADJ73_RS13110 and ADJ73_RS08635 and ADJ73_RS08000 and ADJ73_RS02725 and ADJ73_RS05950 and ADJ73_RS08810 and ADJ73_RS09755 and ADJ73_RS12935 and ADJ73_RS00420

3. L-Alanine:3-oxopropanoate aminotransferase, EC 2.6.1.18
   L-Alanine + 3-Oxopropanoate => Pyruvate + beta-Alanine  (cytosol)

4. 3-aminopropanal:NAD+ oxidoreductase, EC 1.2.1.-, 1.2.1.19, 1.2.1.3
   NADH + 2 H+ + beta-Alanine <=> H2O + NAD + 3-Aminopropanal  (cytosol)
   Genes: ADJ73_RS09355 and ADJ73_RS00205

5. (R)-Pantoate:beta-alanine ligase (AMP-forming), EC 6.3.2.1
   ATP + beta-Alanine + Pantoate => PPi + AMP + 2 H+ + PAN  (cytosol)

Genes: ADJ73_RS05505, ADJ73_RS13110, ADJ73_RS08635, ADJ73_RS08000, ADJ73_RS02725, ADJ73_RS05950, ADJ73_RS08810, ADJ73_RS09755, ADJ73_RS12935, ADJ73_RS00420, ADJ73_RS09355, ADJ73_RS00205